Bacterial secretion system - Mitsuaria sp. 7
KEGG pathway miu03070
Organism: Mitsuaria sp. 7 (Prokaryotes > Bacteria > Betaproteobacteria > Roseateles)
Genes are placed on KEGG's reference pathway by orthology. The organism may not use every step.
Class: Environmental Information Processing > Membrane transport

Gram-negative bacteria secrete a wide range of proteins whose functions include biogenesis of organelles, such as pilli and flagella, nutrient acquisition, virulence, and efflux of drugs and other toxins. Six distinct secretion systems have been shown to mediate protein export through the inner and outer membranes of Gram-negative bacteria. These pathways are highly conserved throughout the Gram-negative bacterial species. In Gram-positive bacteria, secreted proteins are commonly translocated across the single membrane by the Sec pathway or the two-arginine (Tat) pathway.

## Genes
  ABE85_04795: channel protein TolC [K12340]
  ABE85_02520: hypothetical protein [K11003]
  ABE85_22220: hemolysin activation protein [K11003]
  ABE85_02525: peptidase C39 [K11004]
  ABE85_22225: peptidase C39 [K11004]
  ABE85_25920: hypothetical protein [K03219]
  ABE85_07040: hypothetical protein [K03222]
  ABE85_25970: hypothetical protein [K03222]
  ssaR (ABE85_07170): type III secretion system protein SsaR [K03226]
  ABE85_25900: hypothetical protein [K03226]
  ABE85_07165: aldolase [K03227]
  ABE85_25895: type III secretory protein EscS [K03227]
  ABE85_07065: hypothetical protein [K03228]
  ABE85_07190: hypothetical protein [K03229]
  ABE85_25950: hypothetical protein [K03229]
  ABE85_07185: hypersensitivity response secretion protein hrcV [K03230]
  fliI (ABE85_07055): ATP synthase [K03224; EC 7.4.2.8]
  fliI (ABE85_25940): ATP synthase [K03224; EC 7.4.2.8]
  ABE85_07175: hypothetical protein [K03225]
  ABE85_25905: hypothetical protein [K03225]
  ABE85_26650: type II secretion system protein E [K02454; EC 7.4.2.8]
  ABE85_20055: preprotein translocase subunit SecD [K03072]
  ABE85_20050: preprotein translocase subunit SecF [K03074]
  ABE85_20350: preprotein translocase subunit SecE [K03073]
  ABE85_10085: preprotein translocase subunit SecG [K03075]
  secY (ABE85_20175): preprotein translocase subunit SecY [K03076]
  ABE85_20060: preprotein translocase subunit YajC [K03210]
  ABE85_23270: insertase [K03217]
  secA (ABE85_15940): preprotein translocase subunit SecA [K03070; EC 7.4.2.8]
  ABE85_16200: preprotein translocase subunit TatA [K03116]
  tatB (ABE85_16195): preprotein translocase [K03117]
  ABE85_16190: twin-arginine protein translocation system subunit TatC [K03118]
  ABE85_06570: hypothetical protein [K11904]
  ABE85_06605: hypothetical protein [K11904]
  ABE85_06505: type VI secretion protein [K11903]
  ABE85_06740: hypothetical protein [K11906]
  ABE85_06725: hypothetical protein [K11891]
  ABE85_06730: hypothetical protein [K11892]
  ABE85_06535: ATPase AAA [K11907]
